# Cellular respiration > tricarboxylic acid cycle > succinate dehydrogenase complex > components > membrane-anchor component SDH4

Organism: Schrenkiella parvula
Source: MapMan bin assignment (PLAZA 5.0)

Genes assigned to this bin (1):
- Sp4g28540

Identifier: 2.3.6.1.4
Parent bin: Cellular respiration > tricarboxylic acid cycle > succinate dehydrogenase complex > components
